CTP biosynthesis via de novo pathway in Williamsoniiplasma luminosum

Class: Pyrimidine metabolism. Proteins placed by automatic annotation (unreviewed entries).

Sub-pathway: UDP from UMP (UMPK route)
Step 1 of 1: UMP kinase (EC 2.7.4.22). Genes: pyrH (ELUMI_v1c07520, A0A2K8NUN1)
  UMP + ATP = UDP + ADP [RHEA:24400]

Sub-pathway: CTP from UDP
Step 2 of 2: CTP synthase (glutamine hydrolyzing) (EC 6.3.4.2). Genes: pyrG (ELUMI_v1c02360, A0A2K8NW50)
  UTP + L-glutamine + ATP + H2O = CTP + L-glutamate + ADP + phosphate + 2 H(+) [RHEA:26426]
  UTP + NH4(+) + ATP = CTP + ADP + phosphate + 2 H(+) [RHEA:16597]
  L-glutamine + H2O = L-glutamate + NH4(+) [RHEA:15889]
